Glutathione biosynthesis in Rhodobacter capsulatus SB 1003

Class: Sulfur metabolism. Proteins placed by automatic annotation (unreviewed entries).

Sub-pathway: glutathione from L-cysteine and L-glutamate
Step 2 of 2: glutathione synthase (EC 6.3.2.3). Genes: gshB (RCAP_rcc00462, D5AMT8)
  gamma-L-glutamyl-L-cysteine + glycine + ATP = glutathione + ADP + phosphate + H(+) [RHEA:13557]
